A/V-type ATP synthase in Halovenus salina JCM 30072

Genome GCF_026410925.1 (Euryarchaeota); 8 of 8 orthologous groups present.

- NtpA, Archaeal/vacuolar-type H+-ATPase catalytic subunit A/Vma1 (COG1155; EC 7.1.2.2): OSC37_RS03680 (WP_267163255.1, 592 aa)
- NtpB, Archaeal/vacuolar-type H+-ATPase subunit B/Vma2 (COG1156; EC 7.1.2.2): OSC37_RS03685 (WP_267163256.1, 470 aa)
- NtpI, Archaeal/vacuolar-type H+-ATPase subunit I/STV1 (COG1269; EC 7.1.2.2): OSC37_RS03655 (WP_267163250.1, 716 aa)
- NtpE, Archaeal/vacuolar-type H+-ATPase subunit E/Vma4 (COG1390; EC 7.1.2.2): OSC37_RS03665 (WP_267163252.1, 193 aa)
- NtpD, Archaeal/vacuolar-type H+-ATPase subunit D/Vma8 (COG1394; EC 7.1.2.2): OSC37_RS03695 (WP_267163258.1, 227 aa)
- NtpF, Archaeal/vacuolar-type H+-ATPase subunit F/Vma7 (COG1436; EC 7.1.2.2): OSC37_RS03675 (WP_267163254.1, 111 aa)
- NtpC, Archaeal/vacuolar-type H+-ATPase subunit C/Vma6 (COG1527; EC 7.1.2.2): OSC37_RS03670 (WP_267163253.1, 353 aa)
- NtpH, Archaeal/vacuolar-type H+-ATPase subunit H (COG2811; EC 7.1.2.2): OSC37_RS03650 (WP_267163249.1, 110 aa)
